A KEGG organism pathway
Organism: Magnetospirillum gryphiswaldense MSR-1 (Prokaryotes > Bacteria > Alphaproteobacteria > Magnetospirillum)
The steps and any description are KEGG's general ones. This genome's genes are matched to them by orthology.

Reaction sequence 1 (genes listed for only part of it)
Step 1: Phenylacetic acid => Phenylacetyl-CoA. ATP + Phenylacetic acid + CoA <=> AMP + Diphosphate + Phenylacetyl-CoA (R02539, EC 6.2.1.30). Catalysed by phenylacetate-CoA ligase: paaK_4 (MSR1_29050), paaK_2 (MSR1_16360), paaK_1 (MSR1_14700).
Step 2: Phenylacetyl-CoA => 2-(1,2-Epoxy-1,2-dihydrophenyl)acetyl-CoA. Reaction R09838. No gene is listed for this step.
Step 3: 2-(1,2-Epoxy-1,2-dihydrophenyl)acetyl-CoA <=> 2-Oxepin-2(3H)-ylideneacetyl-CoA (R09837, EC 5.3.3.18). Catalysed by 2-(1,2-epoxy-1,2-dihydrophenyl)acetyl-CoA isomerase: paaG (MSR1_29010).
Step 4: 2-Oxepin-2(3H)-ylideneacetyl-CoA => 3-Oxo-5,6-dehydrosuberyl-CoA semialdehyde. Reaction R09836. No gene is listed for this step.
Step 5: 3-Oxo-5,6-dehydrosuberyl-CoA semialdehyde => 3-Oxo-5,6-dehydrosuberyl-CoA. Reaction R09820. No gene is listed for this step.
Step 6: 3-Oxo-5,6-dehydrosuberyl-CoA => 5-Carboxy-2-pentenoyl-CoA. 3-Oxo-5,6-dehydrosuberyl-CoA + CoA <=> 5-Carboxy-2-pentenoyl-CoA + Acetyl-CoA (R09839, EC 2.3.1.223). Catalysed by 2-(1,2-epoxy-1,2-dihydrophenyl)acetyl-CoA isomerase: paaG.
Step 7: 5-Carboxy-2-pentenoyl-CoA => (3S)-3-Hydroxyadipyl-CoA. 5-Carboxy-2-pentenoyl-CoA + H2O <=> (3S)-3-Hydroxyadipyl-CoA (R06942, EC 4.2.1.17). Catalysed by enoyl-CoA hydratase: paaF_2 (MSR1_29000), echA8_3 (MSR1_34610).
Step 8: (3S)-3-Hydroxyadipyl-CoA => 3-Oxoadipyl-CoA. (3S)-3-Hydroxyadipyl-CoA + NAD+ <=> 3-Oxoadipyl-CoA + NADH + H+ (R06941, EC 1.1.1.157). Catalysed by 3-hydroxybutyryl-CoA dehydrogenase: paaH (MSR1_29020), mmgB_2 (MSR1_24710), mmgB_1 (MSR1_14900).
Step 9: 3-Oxoadipyl-CoA => Succinyl-CoA. Reaction R00829. No gene is listed for this step.

Further reactions
  trans-3-Hydroxycinnamate => trans-2,3-Dihydroxycinnamate. trans-3-Hydroxycinnamate + Oxygen + NADH + H+ <=> trans-2,3-Dihydroxycinnamate + H2O + NAD+ (R06787, EC 1.14.13.127). Catalysed by 3-(3-hydroxy-phenyl)propionate hydroxylase: mhpA (MSR1_09680).
  3-(3-Hydroxyphenyl)propanoic acid => 3-(2,3-Dihydroxyphenyl)propanoate. 3-(3-Hydroxyphenyl)propanoic acid + Oxygen + NADH + H+ <=> 3-(2,3-Dihydroxyphenyl)propanoate + H2O + NAD+ (R06786, EC 1.14.13.127). Catalysed by 3-(3-hydroxy-phenyl)propionate hydroxylase: mhpA.
  Phenylacetyl-CoA => Phenylacetic acid. Phenylacetyl-CoA + H2O <=> Phenylacetic acid + CoA (R09840, EC 3.1.2.-). Catalysed by acyl-CoA thioesterase: paaI (MSR1_29030).
  Phenylpyruvate <=> L-Phenylalanine. L-Phenylalanine + 2-Oxoglutarate <=> Phenylpyruvate + L-Glutamate (R00694, EC 2.6.1.1, 2.6.1.9). Catalysed by aspartate aminotransferase: MSR1_24840; histidinol-phosphate aminotransferase: hisC2 (MSR1_38920), hisC (MSR1_31300).
  D-Phenylalanine => Phenylpyruvate. D-Phenylalanine + H2O + Quinone <=> Phenylpyruvate + Ammonia + Hydroquinone (R01374, EC 1.4.5.1). Catalysed by D-amino-acid dehydrogenase: dadA (MSR1_09270).
  D-Phenylalanine <=> Phenylpyruvate. D-Phenylalanine + 2-Oxoglutarate <=> Phenylpyruvate + D-Glutamate (R01582, EC 2.6.1.21). Catalysed by D-alanine transaminase: dat_1 (MSR1_11150).
  L-Phenylalanine => 2-Phenylacetamide. L-Phenylalanine + Oxygen <=> 2-Phenylacetamide + CO2 (R00698, EC 1.11.1.21). Catalysed by catalase-peroxidase: katG (MSR1_05110).

Name of this pathway: Phenylalanine metabolism - Magnetospirillum gryphiswaldense MSR-1
KEGG pathway mgry00360
Class: Metabolism > Amino acid metabolism
